One subsystem of SRR22360832_bin.23 (ParkinsonLab/Chicken_microbiome), a genome-scale metabolic model of Candidatus Scatosoma pullistercoris: 4 reactions and 1 gene.

- D-glucose-6-phosphate <-> D-fructose-6-phosphate in the cytosol. D-glucose-6-phosphate aldose-ketose-isomerase (EC 5.3.1.9), encoded by k141_138157_22_1155. KEGG R00771; MetaNetX MNXR106678.
- beta-D-Glucose 6-phosphate <-> D-fructose-6-phosphate in the cytosol. beta-D-Glucose 6-phosphate ketol-isomerase (EC 5.3.1.9), encoded by k141_138157_22_1155.
- D-glucose-6-phosphate <-> beta-D-Glucose 6-phosphate in the cytosol. alpha-D-Glucose 6-phosphate ketol-isomerase (EC 5.3.1.9), encoded by k141_138157_22_1155.
- 6-O-phosphonato-alpha-D-glucopyranose <-> 6-O-phosphonato-beta-D-fructofuranose in the cytosol. alpha-D-Glucose 6-phosphate ketol-isomerase (EC 5.3.1.9), encoded by k141_138157_22_1155.

Subsystem: formaldehyde oxidation I